Path2Models BMID000000140786: Chloroalkane and chloroalkene degradation
Organism: Burkholderia phytofirmans (strain DSM 17436 / PsJN)
9 reactions and 32 genes.
The model assigns no subsystems; reactions are grouped by the KEGG pathway of their KEGG reaction, so a group may be only a fragment of its pathway. Arrows are two-way because the pipeline did not curate directions.

reaction | equation | compartment | EC | gene rule | PMID
MNXR9912_i: Chloroacetic acid halidohydrolase | H(+) + glycolate + Cl(-) <-> chloroacetate + H2O | intracellular | 3.8.1.10, 3.8.1.2, 3.8.1.3, 3.8.1.9 | Bphyt_0433 or Bphyt_2732 or Bphyt_2489 or Bphyt_3517 or Bphyt_4220 or Bphyt_5153 or Bphyt_6092 or MetaCyc_GJEX_4283_MONOMER or MetaCyc_GJEX_5226_MONOMER or MetaCyc_GJEX_5975_MONOMER or MetaCyc_GJEX_6164_MONOMER or MetaCyc_GJEX_6222_MONOMER or MetaCyc_GJEX_2509_MONOMER | -
MNXR16009_i: Chloroacetaldehyde:NAD+ oxidoreductase | 2 H(+) + NADH(2-) + chloroacetate <-> chloroacetaldehyde + H2O + NAD(+) | intracellular | 1.2.1.-, 1.2.1.3 | Bphyt_0024 or Bphyt_1095 or Bphyt_3959 or Bphyt_5195 or Bphyt_5803 or Bphyt_6025 or Bphyt_6154 or Bphyt_6596 or MetaCyc_GJEX_1480_MONOMER | -
MNXR15972_i: trans-3-Chloro-2-propene-1-ol:NAD+ oxidoreductase | H(+) + NADH(2-) + trans-3-Chloroallyl aldehyde <-> 3-chloroprop-2-en-1-ol + NAD(+) | intracellular | 1.1.1.1 | Bphyt_0108 or Bphyt_3253 or Bphyt_4061 or Bphyt_5114 or Bphyt_5668 or Bphyt_6316 | -
MNXR15973_i: cis-3-chloro-2-propene-1-ol:NAD+ oxidoreductase | H(+) + NADH(2-) + cis-3-Chloroallyl aldehyde <-> cis-3-chloroprop-2-en-1-ol + NAD(+) | intracellular | 1.1.1.1 | Bphyt_0108 or Bphyt_3253 or Bphyt_4061 or Bphyt_5114 or Bphyt_5668 or Bphyt_6316 | -
MNXR651_i: Formaldehyde:NAD+ oxidoreductase | H2O + formaldehyde + NAD(+) <-> 2 H(+) + NADH(2-) + formate | intracellular | 1.2.1.22, 1.2.1.24, 1.2.1.3, 1.2.1.32, 1.2.1.46, 1.5.1.12 | Bphyt_5061 or MetaCyc_GJEX_5134_MONOMER | -
MNXR61048_i: toluene dioxygenase | 5 H(+) + 2 formate + 3 Cl(-) + NAD(+) <-> H(+) + NADH(2-) + trichloroethene + 2 H2O + dioxygen | intracellular | 1.14.12.11 | Bphyt_7057 or Bphyt_7069 | -
MNXR61047_i: toluene dioxygenase | 4 H(+) + 3 Cl(-) + glyoxylate + NAD(+) <-> H(+) + NADH(2-) + trichloroethene + H2O + dioxygen | intracellular | 1.14.12.11 | Bphyt_7057 or Bphyt_7069 | -
MNXR15975_i: R05237 | H2O + trans-3-Chloroallyl aldehyde <-> 2 H(+) + 3-chloroacrylate | intracellular | 1.2.1.3 | Bphyt_0024 or Bphyt_1095 or Bphyt_3959 or Bphyt_5195 or Bphyt_5803 or Bphyt_6025 or Bphyt_6154 or Bphyt_6596 | -
MNXR59811_i: R05238 | H2O + cis-3-Chloroallyl aldehyde <-> 2 H(+) + cis-3-Chloroacrylic acid | intracellular | 1.2.1.3 | Bphyt_0024 or Bphyt_1095 or Bphyt_3959 or Bphyt_5195 or Bphyt_5803 or Bphyt_6025 or Bphyt_6154 or Bphyt_6596 | -

Genes: Bphyt_0433, Bphyt_2732, Bphyt_2489, Bphyt_3517, Bphyt_4220, Bphyt_5153, Bphyt_6092, MetaCyc_GJEX_4283_MONOMER, MetaCyc_GJEX_5226_MONOMER, MetaCyc_GJEX_5975_MONOMER, MetaCyc_GJEX_6164_MONOMER, MetaCyc_GJEX_6222_MONOMER, MetaCyc_GJEX_2509_MONOMER, Bphyt_0108, Bphyt_3253, Bphyt_4061, Bphyt_5114, Bphyt_5668, Bphyt_6316, Bphyt_0024, Bphyt_1095, Bphyt_3959, Bphyt_5195, Bphyt_5803, Bphyt_6025, Bphyt_6154, Bphyt_6596, Bphyt_5061, MetaCyc_GJEX_5134_MONOMER, MetaCyc_GJEX_1480_MONOMER, Bphyt_7057, Bphyt_7069